Organism: Rattus norvegicus (translated from human by orthology)

Regulation collected from pathway and interaction resources:
Phosphorylation at Ser335 by Plk1 [PhosphoSite, REACH, RLIMS-P, SIGNOR; PMID 21880710, 28821723]

Target: Q5I0I1
Identifier: Q5I0I1